Organism: Paragemmobacter kunshanensis. Proteins placed by automatic annotation (unreviewed entries).

Sub-pathway: glycine from L-serine
Step 1 of 1: glycine hydroxymethyltransferase (EC 2.1.2.1). Genes: glyA (G5V65_12990, A0A6M1U2N2)
  (6R)-5,10-methylene-5,6,7,8-tetrahydrofolate + glycine + H2O = (6S)-5,6,7,8-tetrahydrofolate + L-serine [RHEA:15481]

Pathway: glycine biosynthesis (amino-acid biosynthesis) in Paragemmobacter kunshanensis.
